A KEGG organism pathway
Organism: Salinicoccus bachuensis (Prokaryotes > Bacteria > Bacilli > Salinicoccus)
Genes are placed on KEGG's reference pathway by orthology. The organism may not use every step.
Only part of this genome's gene assignments is listed here.

## Reaction sequence 1 (genes listed for only part of it)
1) L-Aspartate => Iminoaspartate. L-Aspartate + NAD+ <=> Iminoaspartate + NADH + H+ (R07410, EC 1.4.1.21). Catalysed by aspartate dehydrogenase: nadX (RQP18_03710). Alternatively: L-Aspartate + NADP+ <=> Iminoaspartate + NADPH + H+ (R07407, EC 1.4.1.21). Catalysed by aspartate dehydrogenase: nadX.
2) Iminoaspartate => Quinolinate. Reaction R04292.
3) Quinolinate => Nicotinate D-ribonucleotide. Reaction R03348.
4) Nicotinate D-ribonucleotide <=> Deamino-NAD+. ATP + Nicotinate D-ribonucleotide <=> Diphosphate + Deamino-NAD+ (R03005, EC 2.7.7.18). Catalysed by nicotinate-nucleotide adenylyltransferase: nadD (RQP18_05965).
5) Deamino-NAD+ => NAD+. ATP + Deamino-NAD+ + Ammonia <=> AMP + Diphosphate + NAD+ (R00189, EC 6.3.1.5). Catalysed by NAD+ synthase: nadE (RQP18_09235).

## Further reactions
* Nicotinate D-ribonucleotide <=> Nicotinate. Nicotinate D-ribonucleotide + Diphosphate + ADP + Orthophosphate <=> Nicotinate + 5-Phospho-alpha-D-ribose 1-diphosphate + ATP + H2O + H+ (R01724, EC 6.3.4.21). Catalysed by nicotinate phosphoribosyltransferase: RQP18_09240.
* Nicotinate D-ribonucleoside <=> Nicotinate. Nicotinate D-ribonucleoside + Orthophosphate <=> Nicotinate + alpha-D-Ribose 1-phosphate + H+ (R02295, EC 2.4.2.1). Catalysed by purine-nucleoside phosphorylase: deoD (RQP18_07190).
* Nicotinamide D-ribonucleotide <=> NAD+. ATP + Nicotinamide D-ribonucleotide <=> Diphosphate + NAD+ (R00137, EC 2.7.7.18). Catalysed by nicotinate-nucleotide adenylyltransferase: nadD.
* Nicotinamide-beta-riboside <=> Nicotinamide. Nicotinamide-beta-riboside + Orthophosphate <=> Nicotinamide + alpha-D-Ribose 1-phosphate (R02294, EC 2.4.2.1). Catalysed by purine-nucleoside phosphorylase: deoD.

This pathway is Nicotinate and nicotinamide metabolism - Salinicoccus bachuensis.
KEGG pathway sbah00760
Class: Metabolism > Metabolism of cofactors and vitamins
